MapMan bin: Cell wall organisation > pectin > modification and degradation
Species: Lactuca sativa
Database: MapMan bin assignment (PLAZA 5.0)
Identifier: 21.3.5
Parent bin: Cell wall organisation > pectin
Child terms with annotated genes: Cell wall organisation > pectin > modification and degradation > polygalacturonase activities (9); Cell wall organisation > pectin > modification and degradation > pectate lyase (19); Cell wall organisation > pectin > modification and degradation > pectin lyase (2); Cell wall organisation > pectin > modification and degradation > pectin acetylesterase (9)

Cell wall organisation > pectin > modification and degradation > polygalacturonase activities (9):
Lsat_1_v5_gn_8_117920, Lsat_1_v5_gn_8_156180, Lsat_1_v5_gn_4_161020, Lsat_1_v5_gn_5_17121, Lsat_1_v5_gn_4_4860, Lsat_1_v5_gn_2_60921, Lsat_1_v5_gn_8_79521, Lsat_1_v5_gn_2_60941, Lsat_1_v5_gn_4_183001

Cell wall organisation > pectin > modification and degradation > pectate lyase (19):
Lsat_1_v5_gn_2_111980 Lsat_1_v5_gn_6_62560 Lsat_1_v5_gn_2_88600 Lsat_1_v5_gn_8_18660 Lsat_1_v5_gn_2_50420 Lsat_1_v5_gn_3_51401 Lsat_1_v5_gn_2_94200 Lsat_1_v5_gn_9_12800 Lsat_1_v5_gn_1_129360 Lsat_1_v5_gn_0_4881 Lsat_1_v5_gn_9_71760 Lsat_1_v5_gn_8_154380 Lsat_1_v5_gn_3_102020 Lsat_1_v5_gn_2_43400 Lsat_1_v5_gn_8_90220 Lsat_1_v5_gn_8_54180 Lsat_1_v5_gn_5_12880 Lsat_1_v5_gn_2_93361 Lsat_1_v5_gn_6_28301

Cell wall organisation > pectin > modification and degradation > pectin lyase (2):
Lsat_1_v5_gn_4_110981 Lsat_1_v5_gn_4_110821

Cell wall organisation > pectin > modification and degradation > pectin acetylesterase (9):
- Lsat_1_v5_gn_7_61661
- Lsat_1_v5_gn_9_85720
- Lsat_1_v5_gn_2_132621
- Lsat_1_v5_gn_6_74421
- Lsat_1_v5_gn_7_68540
- Lsat_1_v5_gn_5_57281
- Lsat_1_v5_gn_3_23480
- Lsat_1_v5_gn_6_74461
- Lsat_1_v5_gn_3_23540
